Organism: Oryza alta
Source: MapMan bin assignment (PLAZA 5.0)

Genes assigned to this bin (8):
GWHGAZTO000440 GWHGAZTO008912 GWHGAZTO009862 GWHGAZTO022064 GWHGAZTO061260 GWHGAZTO062123 GWHGAZTO091892 GWHGAZTO091898

MapMan bin: Carbohydrate metabolism > starch metabolism > degradation > hydrolysis and phosphorolysis > amylase activities > beta amylase
Identifier: 3.2.3.3.1.2
Parent bin: Carbohydrate metabolism > starch metabolism > degradation > hydrolysis and phosphorolysis > amylase activities
